AMP biosynthesis via salvage pathway in Skermanella aerolata

Class: Purine metabolism. Proteins placed by automatic annotation (unreviewed entries).

Sub-pathway: AMP from ADP
Step 1 of 1: adenylate kinase (EC 2.7.4.3). Genes: adk (SAE02_12240, A0A512DKS7)
  AMP + ATP = 2 ADP [RHEA:12973]

Sub-pathway: AMP from adenine
Step 1 of 1: adenine phosphoribosyltransferase (EC 2.4.2.7). Genes: apt (SAE02_31210, A0A512DR42)
  AMP + diphosphate = 5-phospho-alpha-D-ribose 1-diphosphate + adenine [RHEA:16609]
